EMBL GEMs Pseudovibrio hongkongensis UST20140214 015B, a genome-scale metabolic model of Pseudovibrio hongkongensis UST20140214 015B: subsystems with one or two reactions
The model file names no subsystems; reactions are grouped by the subsystem or pathway that their identifiers have in BiGG, VMH, KEGG or MetaCyc, so a group may be only a fragment of its pathway.

Glycolysis
1. Dehydrogluconokinase (2DHGLCK), EC 2.7.1.13
   ATP + 2 H+ + 2-Dehydro-D-gluconate -> ADP + 6-Phospho-2-dehydro-D-gluconate  (cytosol)
   Genes: WP_068319059.1
2. Phosphogluconate 2 dehydrogenase (PGLCNDH), EC 1.1.1.43
   NADPH + 6-Phospho-2-dehydro-D-gluconate <-> 6-Phospho-D-gluconate + 2 H+ + NADP+  (cytosol)
   Genes: WP_068310884.1

Benzoate degradation
1. 3-oxoadipyl-CoA thiolase (3OXCOAT), EC 2.3.1.174
   CoA + 3-Oxoadipyl-CoA -> Acetyl-CoA + Succinyl-CoA  (cytosol)
   Genes: WP_068310685.1 or WP_068312971.1

Propanoate metabolism
1. Acetyl-CoA synthase (propionate) (ACS2), EC 6.2.1.17
   ATP + CoA + Propionate (n-C3:0) -> AMP + Propanoyl-CoA + Diphosphate  (cytosol)
   Genes: WP_068313392.1
2. Propionyl-CoA carboxylase (PPCOAC), EC 6.4.1.3
   ATP + Bicarbonate + Propanoyl-CoA -> ADP + H+ + (S)-Methylmalonyl-CoA + Phosphate  (cytosol)
   Genes: WP_068314001.1

Pyruvate Met
1. Acylphosphatase (2) (ACYP_2), EC 3.6.1.7
   Acetyl phosphate + H2O -> Acetate + H+ + Phosphate  (cytosol)
   Genes: WP_068313991.1

Purine metabolism (De novo)
1. Phosphoribosylaminoimidazole carboxylase  ATP dependent (AIRC1)
   5-amino-1-(5-phospho-D-ribosyl)imidazole + ATP + CO2 + H2O -> 5-amino-1-(5-phospho-D-ribosyl)imidazole-4-carboxylate + ADP + 2 H+ + Phosphate  (cytosol)
   Genes: WP_068313383.1 and WP_068313609.1

IMP Biosynthesis
1. Phosphoribosylaminoimidazole carboxylase (AIRCr), EC 4.1.1.21
   5-amino-1-(5-phospho-D-ribosyl)imidazole + CO2 <-> 5-amino-1-(5-phospho-D-ribosyl)imidazole-4-carboxylate + H+  (cytosol)
   Genes: WP_068313383.1 and WP_068313609.1

Stickland Reaction
1. D-alanine transaminase (ALATA_D), EC 2.6.1.21
   2-Oxoglutarate + D-Alanine <-> D-Glutamate + Pyruvate  (cytosol)
   Genes: WP_068312131.1

Glycerolipid metabolism
1. Alcohol dehydrogenase  glycerol  NADP (ALCD19y), EC 1.1.1.72
   D-Glyceraldehyde + H+ + NADPH -> Glycerol + NADP+  (cytosol)
   Genes: WP_068313128.1 or WP_082733664.1
2. Dihydroxyacetone kinase (DHAK), EC 2.7.1.29
   ATP + Dihydroxyacetone -> ADP + Dihydroxyacetone phosphate + H+  (cytosol)
   Genes: WP_068312037.1

Sulfur metabolism
1. Adenosine 5'-phosphosulfate reductase; (APSR), EC 1.8.4.10
   Adenosine 5'-phosphosulfate + Reduced thioredoxin -> AMP + 2 H+ + Sulfite + Oxidized thioredoxin  (cytosol)
   Genes: WP_068311942.1

Urea cycle/amino group metabolism
1. Arginase (ARGN), EC 3.5.3.1
   L-Arginine + H2O -> Ornithine + Urea  (cytosol)
   Genes: WP_082733730.1

Glycine, serine and threonine metabolism
1. Betaine-aldehyde dehydrogenase (BETALDHx), EC 1.2.1.8
   Betaine aldehyde + H2O + NAD+ -> Glycine betaine + 2 H+ + NADH  (cytosol)
   Genes: WP_082733812.1 or WP_082733988.1
2. SER AL (SER_AL), EC 4.3.1.19
   L-Serine -> H+ + Pyruvate + Ammonia  (cytosol)
   Genes: WP_068311972.1

Alternate Carbon and Nitrogen source, Amines and Polyamines Metabolism
1. Betaine-aldehyde dehydrogenase (BETALDHy), EC 1.2.1.8
   Betaine aldehyde + H2O + NADP+ -> Glycine betaine + 2 H+ + NADPH  (cytosol)
   Genes: WP_082733988.1
2. CHOLINE-SULFATASE-RXN (CHOLSH), EC 3.1.6.6
   H2O + Choline sulfate -> Choline + H+ + Sulfate  (cytosol)
   Genes: WP_068318730.1

Starch and sucrose metabolism
1. Beta-glucosidase (BGLA), EC 3.2.1.74
   H2O + Cellobiose -> 2 D-Glucose  (cytosol)
   Genes: WP_068318397.1
2. Alpha glucosidase (MALT), EC 3.2.1.20
   H2O + Maltose -> 2 D-Glucose  (cytosol)
   Genes: WP_068311918.1

Butanoate metabolism
1. R R  butanediol dehydrogenase (BTDD_RR), EC 1.1.1.4
   NAD+ + R R 2 3 Butanediol <-> H+ + NADH + R Acetoin  (cytosol)
   Genes: WP_068310301.1
2. HCO3 equilibration reaction (HCO3E), EC 4.2.1.1
   CO2 + H2O <-> H+ + Bicarbonate  (cytosol)
   Genes: WP_068313027.1 (can also be spontaneous)

Aromatic Compounds Degradation, B Ketoadipate pathway
1. Benzoate 1,2-dioxygenase (BZ12DOX), EC 1.14.12.10
   H+ + NADH + O2 + Benzoate -> NAD+ + Cis-1,2-Dihydroxycyclohexa-3,5-diene-1-carboxylate  (cytosol)
2. 1,2-dihydrodihydroxybenzoate dehydrogenase (BZDIOLDH), EC 1.3.1.25
   NAD+ + Cis-1,2-Dihydroxycyclohexa-3,5-diene-1-carboxylate -> CO2 + NADH + Catechol  (cytosol)
   Genes: WP_068311782.1

Aromatic Compounds Degradation, Toluene Pathway
1. Catechol 2 3 dioxygenase (CAT23DOX), EC 1.13.11.2
   O2 + Catechol -> 2-Hydroxymuconate semialdehyde  (cytosol)
   Genes: WP_068311592.1
2. 2 hydroxymuconic semi aldehyde (HMSH), EC 3.7.1.9
   H2O + 2-Hydroxymuconate semialdehyde -> Formate + 2 H+ + 2-Oxopent-4-enoate  (cytosol)

Transport, ABC system
1. Choline sulfate ABC transporter (CHOLSabc)
   ATP [cytosol] + H2O [cytosol] + Choline sulfate [periplasm] -> ADP [cytosol] + H+ [cytosol] + Phosphate [cytosol] + Choline sulfate [cytosol]
   Genes: (WP_068310112.1 and WP_068310114.1 and WP_068310122.1) or (WP_068310114.1 and WP_068310120.1 and WP_068310122.1)
2. Urea transport via ABC system (periplasm) (UREAabcpp)
   ATP [cytosol] + H2O [cytosol] + Urea [periplasm] -> ADP [cytosol] + H+ [cytosol] + Phosphate [cytosol] + Urea [cytosol]
   Genes: WP_068311871.1 and WP_068318763.1 and WP_068318766.1 and WP_068318768.1 and WP_068318772.1

Folate biosynthesis
1. Dihydroneopterin aldolase (DHNPA_1)
   Dihydroneopterin -> Glycolaldehyde + 2 Amino 4 hydroxy 6 hydroxymethyl 7 8 dihydropteridine  (cytosol)
   Genes: WP_068315579.1
2. Dihydropteroate synthase (DHPS)
   4-Aminobenzoate + 2 Amino 4 hydroxy 6 hydroxymethyl 7 8 dihydropteridine -> Dihydropteroate + H2O  (cytosol)
   Genes: WP_068310634.1

Phenylacetyl-CoA pathway
1. 1,2-Dihydroxy-1,2-dihydrophenylacetyl-CoA Hydratase/Isomerase/Ketothiolase complex (DHPACCOAHIT)
   CoA + 2 H2O + 1,2-Dihydroxy-1,2-dihydrophenylacetyl-CoA -> (3S)-3-Hydroxyadipyl-CoA + Acetyl-CoA + H+ + H2  (cytosol)
   Genes: WP_068312971.1 and WP_068312997.1 and WP_068313010.1

Riboflavin metabolism
1. GTP cyclohydrolase II (GTPCII)
   GTP + 3 H2O -> Formate + 2 H+ + Diphosphate + 2 5 Diamino 6 hydroxy 4 5 phosphoribosylamino pyrimidine  (cytosol)
   Genes: WP_068318322.1
2. Diaminohydroxyphosphoribosylaminopyrimidine deaminase (DHPPDA)
   H+ + H2O + 2 5 Diamino 6 hydroxy 4 5 phosphoribosylamino pyrimidine -> 5-Amino-6-(5'-phosphoribosylamino)uracil + Ammonium  (cytosol)

Fatty acid synthesis
1. Fatty acid biosynthesis (n-C20:0) (FASC200ACP)
   3 H+ + Malonyl-[acyl-carrier protein] + 2 NADPH + Octadecanoyl-ACP (n-C18:0ACP) -> Acyl carrier protein + CO2 + H2O + 2 NADP+ + Eicosanoyl-ACP (n-C20:0)  (cytosol)

Methane metabolism
1. Formate dehydrogenase (FDH), EC 1.2.1.2
   Formate + NAD+ -> CO2 + NADH  (cytosol)
   Genes: WP_068318608.1 and WP_082733999.1

Galactose metabolism
1. Beta-glucuronidase (tryptophanyl) (GLCAASE3)
   H2O + Tryptophanyl-beta-D-glucuronide -> D-Glucuronate + H+ + L-Tryptophan  (cytosol)
   Genes: WP_068315470.1
2. Glucuronosyltransferase (tryptophanyl) (GLCURT)
   L-Tryptophan + UDP-D-glucuronate <-> UDP + Tryptophanyl-beta-D-glucuronide  (cytosol)

Putative Transporters
1. D-glucarate transport via proton symport, reversible (GLCRt2r)
   D-Glucarate [extracellular space] + H+ [extracellular space] <-> D-Glucarate [cytosol] + H+ [cytosol]
2. 3-phenylpropionate transport via proton symport, reversible (PPPNt2r)
   H+ [extracellular space] + Phenylpropanoate [extracellular space] <-> H+ [cytosol] + Phenylpropanoate [cytosol]
   Genes: WP_068314644.1

Xylan Metabolism
1. Alpha-glucuronidase, de-branching xylan (GLCURS1)
   H2O + Xylan (4 backbone units, 1 glcur side chain) <-> D-Glucuronate + Xylotetraose  (cytosol)
2. Exo-xylosidase (XYLOS1)
   3 H2O + Xylotetraose <-> 4 D-Xylose  (cytosol)
   Genes: WP_068318397.1

Glutamate metabolism
1. Glutamine synthetase (GLNS), EC 6.3.1.2
   ATP + L-Glutamate + Ammonium -> ADP + L-Glutamine + H+ + Phosphate  (cytosol)
   Genes: WP_068311948.1 or WP_068316125.1
2. Glutamate dehydrogenase  NAD (GLUDxi), EC 1.4.1.4
   L-Glutamate + H2O + NAD+ -> 2-Oxoglutarate + H+ + NADH + Ammonium  (cytosol)
   Genes: WP_068311334.1

Glyoxylate and dicarboxylate metabolism
1. Glycolate oxidase (GLYCTO1), EC 1.1.3.15
   Glycolate + O2 -> Glyoxylate + Hydrogen peroxide  (cytosol)
   Genes: WP_068310126.1 or (WP_068318671.1 and WP_068318673.1 and WP_082734002.1)
2. Glycine oxidase (GLYO1), EC 1.4.3.19, 1.4.3.3
   Glycine + H2O + O2 -> Glyoxylate + Hydrogen peroxide + Ammonium  (cytosol)
   Genes: WP_068310601.1

Calvin cycle/Pentose phosphate pathway
1. Glyoxalase I; Ni-dependent (GLYOX_1), EC 4.4.1.5
   (R)-S-Lactoylglutathione <-> Reduced glutathione + Methylglyoxal  (cytosol)
   Genes: WP_068317639.1

Purine metabolism
1. Gnnuc (GNNUC), EC 3.2.2.8
   Guanosine + H2O -> Guanine + D-Ribose  (cytosol)
   Genes: WP_082733893.1

Terpenoid backbone biosynthesis
1. Hydroxymethylglutaryl-CoA lyase (HMGL), EC 4.1.3.4
   Hydroxymethylglutaryl CoA -> Acetoacetate + Acetyl-CoA  (cytosol)
   Genes: WP_068316484.1

Channel-type facilitator
1. Potassium transport out via proton antiport (Kt3r)
   Potassium [cytosol] + H+ [extracellular space] -> H+ [cytosol] + Potassium [extracellular space]
   Genes: WP_068317206.1 or WP_068317209.1 or WP_068317213.1 or WP_068317215.1 or WP_068317221.1 or WP_068317224.1

Polyprenyl Metabolism
1. 2C-methyl-D-erythritol 2,4 cyclodiphosphate dehydratase (MECDPDH)
   2-C-methyl-D-erythritol 2,4-cyclodiphosphate + H+ -> 1-hydroxy-2-methyl-2-(E)-butenyl 4-diphosphate + H2O  (cytosol)
   Genes: WP_068311268.1

Inositol phosphate metabolism
1. Myo Inositol 1 phosphate synthase (MI1PS), EC 5.5.1.4
   D-Glucose 6-phosphate -> 1D-myo-Inositol 1-phosphate  (cytosol)
   Genes: WP_082733940.1

1 2 Propanediol Catabolism
1. Methylmalonate-semialdehyde dehydrogenase (propanol) (MMSAD2), EC 1.2.1.87
   CoA + NAD+ + Propanal <-> H+ + NADH + Propanoyl-CoA  (cytosol)
   Genes: WP_068316998.1

Inositol Metabolism
1. Methylmalonate-semialdehyde dehydrogenase (malonic semialdehyde) (MMSAD3), EC 1.2.1.27
   CoA + Malonate semialdehyde + NAD+ -> Acetyl-CoA + CO2 + NADH  (cytosol)
   Genes: WP_068316998.1

Other
1. Ammomnium proton dissociation (NH3c)
   H+ + Ammonia <-> Ammonium  (cytosol)
   Genes: none (spontaneous)

Biomass and maintenance functions
1. Nucleoside-triphosphatase (ATP) (NTP1), EC 3.6.4.9
   ATP + H2O -> ADP + H+ + Phosphate  (cytosol)
   Genes: WP_068313938.1 or WP_082733692.1 or WP_082733801.1
2. ATP maintenance requirement (ATPM), EC 3.6.1.15, 3.6.1.3, 3.6.1.5
   ATP + H2O -> ADP + H+ + Phosphate  (cytosol)
   Genes: none (spontaneous)

Glutathione metabolism
1. 5-Oxoproline amidohydrolase (ATP-hydrolysing) (ir) (OPAH), EC 3.5.2.9
   ATP + 2 H2O + 5-Oxoproline -> ADP + L-Glutamate + H+ + Phosphate  (cytosol)
   Genes: WP_068315034.1

Gluconeogenesis
1. Pyruvate dehydrogenase (lipoamide) (PDHa), EC 1.2.4.1
   H+ + Pyruvate + Lipoamide -> CO2 + S-Acetyldihydrolipoamide  (cytosol)
   Genes: WP_068312506.1
2. Pyruvate dehydrogenase (dihydrolipoamide) reversible (PDHbr), EC 2.3.1.12
   CoA + S-Acetyldihydrolipoamide <-> Acetyl-CoA + Dihydrolipoamide  (cytosol)

Phenylalanine metabolism
1. Phenylacetyl-CoA oxygenase/reductase (PHACOAOR)
   H2 + O2 + Phenylacetyl-CoA -> 1,2-Dihydroxy-1,2-dihydrophenylacetyl-CoA  (cytosol)
   Genes: WP_068312975.1 and WP_068312978.1 and WP_068312980.1 and WP_068312981.1 and WP_068312982.1

Respiration
1. Polyphosphate kinase (PPK2r)
   ATP + Diphosphate -> ADP + Inorganic triphosphate  (cytosol)
   Genes: WP_068311020.1 or WP_068312287.1
2. Polyphosphate kinase (PPKr)
   ATP + Phosphate -> ADP + Diphosphate  (cytosol)
   Genes: WP_068311020.1

Redox Metabolism
1. Peroxidase (multiple substrates) (PRDX), EC 1.11.1.7
   Hydrogen peroxide + Methanol -> Formaldehyde + 2 H2O  (cytosol)
   Genes: WP_068312102.1

Vitamin B6 metabolism
1. Pyridoxine oxidase (PYDXNO), EC 1.4.3.5
   O2 + Pyridoxine -> Hydrogen peroxide + Pyridoxal  (cytosol)
   Genes: WP_068316132.1 or WP_068318824.1

Alternate Carbon source
1. Raffinose hydrolase (RAFHpp), EC 3.2.1.26
   H2O + Raffinose -> D-Fructose + Melibiose  (periplasm)

Secondary transporters
1. D sorbitol transport in via proton symport (SBTt2)
   H+ [extracellular space] + D-Sorbitol [extracellular space] -> H+ [cytosol] + D-Sorbitol [cytosol]

Oxidoreduction of electron transfer metabolites
1. Succinyl-coA reductase (NADPH) (SSCOARy), EC 1.2.1.76
   H+ + NADPH + Succinyl-CoA <-> CoA + NADP+ + Succinic semialdehyde  (cytosol)
   Genes: WP_068310418.1

SUCC transport
1. Succinate transport via ABC system (SUCCabc)
   ATP [cytosol] + H2O [cytosol] + Succinate [extracellular space] -> ADP [cytosol] + H+ [cytosol] + Phosphate [cytosol] + Succinate [cytosol]
   Genes: WP_068319070.1

SUC transport
1. Sucrose transport in via ABC transport (SUCRabc)
   ATP [cytosol] + H2O [cytosol] + Sucrose [extracellular space] -> ADP [cytosol] + H+ [cytosol] + Phosphate [cytosol] + Sucrose [cytosol]

Phosphate and sulfur
1. Sulfite reductase  NADPH2 (SULR_1), EC 1.8.1.2
   4 H+ + 3 NADPH + Sulfite -> 3 H2O + Hydrogen sulfide + 3 NADP+  (cytosol)
   Genes: WP_068315413.1

Cofactor and Prosthetic Group Metabolism
1. Hydrogen peroxide reductase (thioredoxin) (THIORDXi), EC 1.11.1.16
   Hydrogen peroxide + Reduced thioredoxin -> 2 H2O + Oxidized thioredoxin  (cytosol)
   Genes: (WP_068310608.1 and WP_068316108.1) or (WP_068311459.1 and WP_068316108.1)

Thiamine metabolism
1. Thiaminase (TMN), EC 3.5.99.2
   H2O + Thiamin -> 4-Amino-5-hydroxymethyl-2-methylpyrimidine + 4-Methyl-5-(2-hydroxyethyl)-thiazole + H+  (cytosol)
   Genes: WP_068313055.1 or WP_082733766.1

Tryptophan metabolism
1. Tryptophan transaminase (TRPTA), EC 2.6.1.27
   2-Oxoglutarate + L-Tryptophan <-> L-Glutamate + Indolepyruvate  (cytosol)
   Genes: WP_068317019.1 or WP_068319142.1

Aminosugar metabolism
1. UDP-N-acetyl-D-glucosamine 2-epimerase (Hydrolysis) (UAG2EMA), EC 5.1.3.7
   H2O + UDP-N-acetyl-D-glucosamine -> N-Acetyl-D-mannosamine + H+ + UDP  (cytosol)
   Genes: WP_068311401.1

UREA CYCLE
1. Urease (UREA), EC 3.5.1.5
   2 H+ + H2O + Urea -> CO2 + 2 Ammonium  (cytosol)
   Genes: WP_068318753.1 and WP_068318756.1 and WP_068318759.1